A KEGG organism pathway
Organism: Dissulfurispira thermophila (Prokaryotes > Bacteria > Nitrospirota > Dissulfurispira)
Projected from a reference pathway through KEGG orthologs, so not all of it need apply to this organism.

Reactions:
  Palmitoyl-CoA => 3-Dehydrosphinganine. Palmitoyl-CoA + L-Serine <=> 3-Dehydrosphinganine + CoA + CO2 (R01281, EC 2.3.1.50). Catalysed by serine palmitoyltransferase: glyA1 (JZK55_08090).
  3-Dehydrosphinganine => Oxidized ceramide. 3-Dehydrosphinganine + Acyl-CoA <=> Oxidized ceramide + CoA (R13552, EC 2.3.1.-). Catalysed by bacterial ceramide synthase: JZK55_08100.
  Oxidized ceramide <=> Dihydroceramide (R13564, EC 1.-.-.-). Catalysed by ceramide reductase: JZK55_08080.

Name of this pathway: Sphingolipid metabolism - Dissulfurispira thermophila
KEGG pathway dtp00600
Class: Metabolism > Lipid metabolism
